MapMan bin: Coenzyme metabolism > iron-sulfur cluster assembly machinery > plastidial SUF system > assembly phase
Species: Micromonas commoda
Database: MapMan bin assignment (PLAZA 5.0)
Identifier: 7.11.1.1
Parent bin: Coenzyme metabolism > iron-sulfur cluster assembly machinery > plastidial SUF system
Child terms with annotated genes: Coenzyme metabolism > iron-sulfur cluster assembly machinery > plastidial SUF system > assembly phase > SUF-BCD scaffold complex (3); Coenzyme metabolism > iron-sulfur cluster assembly machinery > plastidial SUF system > assembly phase > SUF-SE sulfur transfer complex (2)

Coenzyme metabolism > iron-sulfur cluster assembly machinery > plastidial SUF system > assembly phase > SUF-BCD scaffold complex (3):
MCO07G339, MCO11G391, MCO01G258

Coenzyme metabolism > iron-sulfur cluster assembly machinery > plastidial SUF system > assembly phase > SUF-SE sulfur transfer complex (2):
MCO11G202, MCO11G678
